Protein pupylation in Actinomadura kijaniata

Class: Protein modification. Proteins placed by automatic annotation (unreviewed entries).

Other members. Genes: pafA (HNR61_007080, A0A7W3QQ96)
